A KEGG organism pathway
Organism: Bacillus cabrialesii (Prokaryotes > Bacteria > Bacilli > Bacillus)
Genes are placed on KEGG's reference pathway by orthology. The organism may not use every step.

[Reaction sequence 1]
Step 1: 5-Phospho-alpha-D-ribose 1-diphosphate + L-Glutamine => 5-Phosphoribosylamine. 5-Phosphoribosylamine + Diphosphate + L-Glutamate <=> L-Glutamine + 5-Phospho-alpha-D-ribose 1-diphosphate + H2O (R01072, EC 2.4.2.14). Catalysed by amidophosphoribosyltransferase: purF (EFK13_03785).
Step 2: 5-Phosphoribosylamine => 5'-Phosphoribosylglycinamide. ATP + 5-Phosphoribosylamine + Glycine <=> ADP + Orthophosphate + 5'-Phosphoribosylglycinamide (R04144, EC 6.3.4.13). Catalysed by phosphoribosylamine---glycine ligase: purD (EFK13_03805).
Step 3: 5'-Phosphoribosylglycinamide => 5'-Phosphoribosyl-N-formylglycinamide. 10-Formyltetrahydrofolate + 5'-Phosphoribosylglycinamide <=> Tetrahydrofolate + 5'-Phosphoribosyl-N-formylglycinamide (R04325, EC 2.1.2.2). Catalysed by phosphoribosylglycinamide formyltransferase 1: purN (EFK13_03795). Alternatively: Formate + ATP + 5'-Phosphoribosylglycinamide <=> ADP + Orthophosphate + 5'-Phosphoribosyl-N-formylglycinamide (R06974, EC 6.3.1.21). Catalysed by phosphoribosylglycinamide formyltransferase 2: purT (EFK13_01495).
Step 4: 5'-Phosphoribosyl-N-formylglycinamide => 2-(Formamido)-N1-(5'-phosphoribosyl)acetamidine. ATP + 5'-Phosphoribosyl-N-formylglycinamide + L-Glutamine + H2O <=> ADP + Orthophosphate + 2-(Formamido)-N1-(5'-phosphoribosyl)acetamidine + L-Glutamate (R04463, EC 6.3.5.3). Catalysed by phosphoribosylformylglycinamidine synthase subunit PurS: purS (EFK13_03770); phosphoribosylformylglycinamidine synthase subunit PurQ / glutaminase: purQ (EFK13_03775); phosphoribosylformylglycinamidine synthase subunit PurL: purL (EFK13_03780).
Step 5: 2-(Formamido)-N1-(5'-phosphoribosyl)acetamidine => Aminoimidazole ribotide. ATP + 2-(Formamido)-N1-(5'-phosphoribosyl)acetamidine <=> ADP + Orthophosphate + Aminoimidazole ribotide (R04208, EC 6.3.3.1). Catalysed by phosphoribosylformylglycinamidine cyclo-ligase: purM (EFK13_03790).
Step 6: Aminoimidazole ribotide => 5-Carboxyamino-1-(5-phospho-D-ribosyl)imidazole. ATP + Aminoimidazole ribotide + HCO3- <=> ADP + Orthophosphate + 5-Carboxyamino-1-(5-phospho-D-ribosyl)imidazole (R07404, EC 6.3.4.18). Catalysed by 5-(carboxyamino)imidazole ribonucleotide synthase: purK (EFK13_03755).
Step 7: 5-Carboxyamino-1-(5-phospho-D-ribosyl)imidazole <=> 1-(5-Phospho-D-ribosyl)-5-amino-4-imidazolecarboxylate (R07405, EC 5.4.99.18). Catalysed by 5-(carboxyamino)imidazole ribonucleotide mutase: purE (EFK13_03750).
Step 8: 1-(5-Phospho-D-ribosyl)-5-amino-4-imidazolecarboxylate <=> 1-(5'-Phosphoribosyl)-5-amino-4-(N-succinocarboxamide)-imidazole. ATP + 1-(5-Phospho-D-ribosyl)-5-amino-4-imidazolecarboxylate + L-Aspartate <=> ADP + Orthophosphate + 1-(5'-Phosphoribosyl)-5-amino-4-(N-succinocarboxamide)-imidazole (R04591, EC 6.3.2.6). Catalysed by phosphoribosylaminoimidazole-succinocarboxamide synthase: EFK13_03765.
Step 9: 1-(5'-Phosphoribosyl)-5-amino-4-(N-succinocarboxamide)-imidazole <=> 1-(5'-Phosphoribosyl)-5-amino-4-imidazolecarboxamide. 1-(5'-Phosphoribosyl)-5-amino-4-(N-succinocarboxamide)-imidazole <=> Fumarate + 1-(5'-Phosphoribosyl)-5-amino-4-imidazolecarboxamide (R04559, EC 4.3.2.2). Catalysed by adenylosuccinate lyase: purB (EFK13_03760).
Step 10: 1-(5'-Phosphoribosyl)-5-amino-4-imidazolecarboxamide => 1-(5'-Phosphoribosyl)-5-formamido-4-imidazolecarboxamide. 10-Formyltetrahydrofolate + 1-(5'-Phosphoribosyl)-5-amino-4-imidazolecarboxamide <=> Tetrahydrofolate + 1-(5'-Phosphoribosyl)-5-formamido-4-imidazolecarboxamide (R04560, EC 2.1.2.3). Catalysed by phosphoribosylaminoimidazolecarboxamide formyltransferase / IMP cyclohydrolase: purH (EFK13_03800).
Step 11: 1-(5'-Phosphoribosyl)-5-formamido-4-imidazolecarboxamide <=> IMP. IMP + H2O <=> 1-(5'-Phosphoribosyl)-5-formamido-4-imidazolecarboxamide (R01127, EC 3.5.4.10). Catalysed by phosphoribosylaminoimidazolecarboxamide formyltransferase / IMP cyclohydrolase: purH.

[Reaction sequence 2 (genes listed for only part of it)]
Step 1: AMP => IMP. Reaction R00181. No gene is listed for this step.
Step 2: IMP => Inosine. IMP + H2O <=> Inosine + Orthophosphate (R01126, EC 3.1.3.5). Catalysed by 2',3'-cyclic-nucleotide 2'-phosphodiesterase / 3'-nucleotidase / 5'-nucleotidase: EFK13_04450.
Step 3: From the substrate of step 1: AMP => Adenosine. AMP + H2O <=> Adenosine + Orthophosphate (R00183, EC 3.1.3.5). Catalysed by 2',3'-cyclic-nucleotide 2'-phosphodiesterase / 3'-nucleotidase / 5'-nucleotidase: EFK13_04450.
Step 4: Adenosine => Inosine. Adenosine + H2O <=> Inosine + Ammonia (R01560, EC 3.5.4.4). Catalysed by purine-nucleoside/S-methyl-5'-thioadenosine phosphorylase / adenosine deaminase: pgeF (EFK13_08510).
Step 5: Inosine <=> Hypoxanthine. Inosine + Orthophosphate <=> Hypoxanthine + alpha-D-Ribose 1-phosphate (R01863, EC 2.4.2.1). Catalysed by purine-nucleoside phosphorylase: EFK13_11915; purine-nucleoside phosphorylase: deoD (EFK13_10850); purine-nucleoside/S-methyl-5'-thioadenosine phosphorylase / adenosine deaminase: pgeF.
Step 6: Hypoxanthine => Xanthine. Hypoxanthine + NAD+ + H2O <=> Xanthine + NADH + H+ (R01768, EC 1.17.1.4). Catalysed by xanthine dehydrogenase molybdenum-binding subunit: pucD (EFK13_16660); xanthine dehydrogenase FAD-binding subunit: pucC (EFK13_16665); xanthine dehydrogenase iron-sulfur-binding subunit: pucE (EFK13_16655).
Step 7: Xanthine => Urate. Xanthine + NAD+ + H2O <=> Urate + NADH + H+ (R02103, EC 1.17.1.4). Catalysed by xanthine dehydrogenase molybdenum-binding subunit: pucD; xanthine dehydrogenase FAD-binding subunit: pucC; xanthine dehydrogenase iron-sulfur-binding subunit: pucE.

[Reaction sequence 3]
Step 1: IMP => Xanthosine 5'-phosphate. IMP + NAD+ + H2O <=> Xanthosine 5'-phosphate + NADH + H+ (R01130, EC 1.1.1.205). Catalysed by IMP dehydrogenase: guaB (EFK13_00075).
Step 2: Xanthosine 5'-phosphate => GMP. ATP + Xanthosine 5'-phosphate + Ammonia <=> AMP + Diphosphate + GMP (R01230, EC 6.3.5.2). Catalysed by GMP synthase (glutamine-hydrolysing): guaA (EFK13_03705). Alternatively: ATP + Xanthosine 5'-phosphate + L-Glutamine + H2O <=> AMP + Diphosphate + GMP + L-Glutamate (R01231, EC 6.3.5.2). Catalysed by GMP synthase (glutamine-hydrolysing): guaA.
Step 3: GMP <=> GDP. ATP + GMP <=> ADP + GDP (R00332, EC 2.7.4.8). Catalysed by guanylate kinase: gmk (EFK13_08665).
Step 4: GDP <=> GTP. ATP + GDP <=> ADP + GTP (R00330, EC 2.7.4.6). Catalysed by nucleoside-diphosphate kinase: ndk (EFK13_11525).

[Reaction sequence 4]
Step 1: IMP => N6-(1,2-Dicarboxyethyl)-AMP. GTP + IMP + L-Aspartate <=> GDP + Orthophosphate + N6-(1,2-Dicarboxyethyl)-AMP (R01135, EC 6.3.4.4). Catalysed by adenylosuccinate synthase: purA (EFK13_20775).
Step 2: N6-(1,2-Dicarboxyethyl)-AMP => AMP. N6-(1,2-Dicarboxyethyl)-AMP <=> Fumarate + AMP (R01083, EC 4.3.2.2). Catalysed by adenylosuccinate lyase: purB.
Step 3: AMP <=> ADP. ATP + AMP <=> 2 ADP (R00127, EC 2.7.4.3). Catalysed by adenylate kinase: EFK13_00835, EFK13_13480.
Step 4: ADP <=> ATP. ATP + NDP <=> ADP + Nucleoside triphosphate (R00331, EC 2.7.4.6). Catalysed by nucleoside-diphosphate kinase: ndk.

[Reaction sequence 5]
Step 1: ADP => dADP. dADP + Thioredoxin disulfide + H2O <=> Thioredoxin + ADP (R02017, EC 1.17.4.1). Catalysed by ribonucleoside-diphosphate reductase alpha chain: nrdE (EFK13_09535); ribonucleoside-diphosphate reductase beta chain: nrdF (EFK13_09540).
Step 2: dADP <=> dATP. ATP + dADP <=> ADP + dATP (R01137, EC 2.7.4.6). Catalysed by nucleoside-diphosphate kinase: ndk.
Step 3: New starting compound: GDP => dGDP. dGDP + Thioredoxin disulfide + H2O <=> GDP + Thioredoxin (R02019, EC 1.17.4.1). Catalysed by ribonucleoside-diphosphate reductase alpha chain: nrdE; ribonucleoside-diphosphate reductase beta chain: nrdF.
Step 4: dGDP <=> dGTP. ATP + dGDP <=> ADP + dGTP (R01857, EC 2.7.4.6). Catalysed by nucleoside-diphosphate kinase: ndk.
Step 5: New starting compound: CDP => dCDP. dCDP + Thioredoxin disulfide + H2O <=> Thioredoxin + CDP (R02024, EC 1.17.4.1). Catalysed by ribonucleoside-diphosphate reductase alpha chain: nrdE; ribonucleoside-diphosphate reductase beta chain: nrdF.
Step 6: dCDP => dCTP. ATP + dCDP <=> ADP + dCTP (R02326, EC 2.7.4.6). Catalysed by nucleoside-diphosphate kinase: ndk.
Step 7: New starting compound: UDP => dUDP. dUDP + Thioredoxin disulfide + H2O <=> Thioredoxin + UDP (R02018, EC 1.17.4.1). Catalysed by ribonucleoside-diphosphate reductase alpha chain: nrdE; ribonucleoside-diphosphate reductase beta chain: nrdF.
Step 8: dUDP => dUTP. ATP + dUDP <=> ADP + dUTP (R02331, EC 2.7.4.6). Catalysed by nucleoside-diphosphate kinase: ndk.

[Reaction sequence 6]
Step 1: GMP => Guanosine. GMP + H2O <=> Guanosine + Orthophosphate (R01227, EC 3.1.3.5). Catalysed by 2',3'-cyclic-nucleotide 2'-phosphodiesterase / 3'-nucleotidase / 5'-nucleotidase: EFK13_04450.
Step 2: Guanosine <=> Guanine. Guanosine + Orthophosphate <=> Guanine + alpha-D-Ribose 1-phosphate (R02147, EC 2.4.2.1). Catalysed by purine-nucleoside phosphorylase: EFK13_11915; purine-nucleoside phosphorylase: deoD; purine-nucleoside/S-methyl-5'-thioadenosine phosphorylase / adenosine deaminase: pgeF.
Step 3: Guanine => Xanthine. Guanine + H2O <=> Xanthine + Ammonia (R01676, EC 3.5.4.3). Catalysed by guanine deaminase: EFK13_07360.
Step 4: Xanthine => Urate. Reaction R02103 (pucD, pucC, pucE), as in step 7 of reaction sequence 2.

[Reaction sequence 7 (genes listed for only part of it)]
Step 1: Xanthine => Urate. Reaction R02103 (pucD, pucC, pucE), as in step 7 of reaction sequence 2.
Step 2: Urate => 5-Hydroxyisourate. Urate + Oxygen + H2O <=> 5-Hydroxyisourate + Hydrogen peroxide (R02106, EC 1.7.3.3). Catalysed by urate oxidase / 2-oxo-4-hydroxy-4-carboxy-5-ureidoimidazoline decarboxylase: pucL (EFK13_16635).
Step 3: 5-Hydroxyisourate => 5-Hydroxy-2-oxo-4-ureido-2,5-dihydro-1H-imidazole-5-carboxylate. 5-Hydroxyisourate + H2O <=> 5-Hydroxy-2-oxo-4-ureido-2,5-dihydro-1H-imidazole-5-carboxylate (R06601, EC 3.5.2.17). Catalysed by 5-hydroxyisourate hydrolase: uraH (EFK13_16640).
Step 4: 5-Hydroxy-2-oxo-4-ureido-2,5-dihydro-1H-imidazole-5-carboxylate => (S)-Allantoin. 5-Hydroxy-2-oxo-4-ureido-2,5-dihydro-1H-imidazole-5-carboxylate <=> (S)-Allantoin + CO2 (R06604, EC 4.1.1.97). Catalysed by urate oxidase / 2-oxo-4-hydroxy-4-carboxy-5-ureidoimidazoline decarboxylase: pucL.
Step 5: (S)-Allantoin <=> Allantoate. (S)-Allantoin + H2O <=> Allantoate (R02425, EC 3.5.2.5). Catalysed by allantoinase: EFK13_16615.
Step 6: Allantoate <=> Urea. Reaction R02422. No gene is listed for this step.

[Further reactions]
  D-Ribose 5-phosphate => 5-Phospho-alpha-D-ribose 1-diphosphate. ATP + D-Ribose 5-phosphate <=> AMP + 5-Phospho-alpha-D-ribose 1-diphosphate (R01049, EC 2.7.6.1). Catalysed by ribose-phosphate pyrophosphokinase: EFK13_00320.
  1-(5'-Phosphoribosyl)-5-amino-4-imidazolecarboxamide <=> 5-Amino-4-imidazolecarboxyamide. 1-(5'-Phosphoribosyl)-5-amino-4-imidazolecarboxamide + Diphosphate <=> 5-Amino-4-imidazolecarboxyamide + 5-Phospho-alpha-D-ribose 1-diphosphate (R04378, EC 2.4.2.7). Catalysed by adenine phosphoribosyltransferase: EFK13_14015.
  Adenine => Hypoxanthine. Adenine + H2O <=> Hypoxanthine + Ammonia (R01244, EC 3.5.4.2). Catalysed by adenine deaminase: EFK13_03825, ade (EFK13_08060).
  Hypoxanthine => IMP. IMP + Diphosphate <=> Hypoxanthine + 5-Phospho-alpha-D-ribose 1-diphosphate (R01132, EC 2.4.2.8). Catalysed by hypoxanthine phosphoribosyltransferase: hpt (EFK13_00415).
  Adenine <=> Deoxyadenosine. Deoxyadenosine + Orthophosphate <=> Adenine + 2-Deoxy-D-ribose 1-phosphate (R02557, EC 2.4.2.1). Catalysed by purine-nucleoside phosphorylase: EFK13_11915; purine-nucleoside phosphorylase: deoD.
  Deoxyadenosine => dAMP. ATP + Deoxyadenosine <=> ADP + dAMP (R02089, EC 2.7.1.76). Catalysed by deoxyadenosine/deoxycytidine kinase: dck (EFK13_00105).
  dAMP <=> dADP. ATP + dAMP <=> ADP + dADP (R01547, EC 2.7.4.3). Catalysed by adenylate kinase: EFK13_00835, EFK13_13480.
  dAMP <=> Deoxyadenosine. dAMP + H2O <=> Deoxyadenosine + Orthophosphate (R02088, EC 3.1.3.5). Catalysed by 2',3'-cyclic-nucleotide 2'-phosphodiesterase / 3'-nucleotidase / 5'-nucleotidase: EFK13_04450.
  Deoxyinosine <=> Hypoxanthine. Deoxyinosine + Orthophosphate <=> Hypoxanthine + 2-Deoxy-D-ribose 1-phosphate (R02748, EC 2.4.2.1). Catalysed by purine-nucleoside phosphorylase: EFK13_11915; purine-nucleoside phosphorylase: deoD.
  AMP <=> Adenine. AMP + Diphosphate <=> Adenine + 5-Phospho-alpha-D-ribose 1-diphosphate (R00190, EC 2.4.2.7). Catalysed by adenine phosphoribosyltransferase: EFK13_14015.
  Adenosine <=> Adenine. Adenosine + Orthophosphate <=> Adenine + alpha-D-Ribose 1-phosphate (R01561, EC 2.4.2.1). Catalysed by purine-nucleoside phosphorylase: EFK13_11915; purine-nucleoside phosphorylase: deoD; purine-nucleoside/S-methyl-5'-thioadenosine phosphorylase / adenosine deaminase: pgeF.
  Xanthine => Xanthosine 5'-phosphate. Xanthosine 5'-phosphate + Diphosphate <=> Xanthine + 5-Phospho-alpha-D-ribose 1-diphosphate (R02142, EC 2.4.2.22, 2.4.2.8). Catalysed by hypoxanthine phosphoribosyltransferase: hpt; xanthine phosphoribosyltransferase: xpt (EFK13_11180).
  Xanthosine 5'-phosphate => Xanthosine. Xanthosine 5'-phosphate + H2O <=> Xanthosine + Orthophosphate (R02719, EC 3.1.3.5). Catalysed by 2',3'-cyclic-nucleotide 2'-phosphodiesterase / 3'-nucleotidase / 5'-nucleotidase: EFK13_04450.
  Xanthosine <=> Xanthine. Xanthosine + Orthophosphate <=> Xanthine + alpha-D-Ribose 1-phosphate (R02297, EC 2.4.2.1). Catalysed by purine-nucleoside phosphorylase: EFK13_11915; purine-nucleoside phosphorylase: deoD.
  Allantoate => (S)-Ureidoglycine. Allantoate + H2O <=> (S)-Ureidoglycine + Ammonia + CO2 (R02423, EC 3.5.3.9). Catalysed by allantoate deiminase: allC (EFK13_16685).
  Urea => HCO3- + Ammonia. Urea + 2 H2O <=> HCO3- + 2 Ammonia (R13420, EC 3.5.1.5). Catalysed by urease subunit alpha: ureC (EFK13_18830); urease subunit beta: ureB (EFK13_18835); urease subunit gamma: ureA (EFK13_18840).
  (S)-Ureidoglycine => Glycine + Oxalureate. (S)-Ureidoglycine + Glyoxylate <=> Glycine + Oxalureate (R10908, EC 2.6.1.112). Catalysed by (S)-ureidoglycine---glyoxylate transaminase: pucG (EFK13_16680).
  P1,P4-Bis(5'-adenosyl)tetraphosphate => ADP. P1,P4-Bis(5'-adenosyl)tetraphosphate + H2O <=> 2 ADP (R00125, EC 3.6.1.41). Catalysed by bis(5'-nucleosyl)-tetraphosphatase (symmetrical): yqeK (EFK13_13040).
  GMP => IMP. IMP + Ammonia + NADP+ <=> GMP + NADPH + H+ (R01134, EC 1.7.1.7). Catalysed by GMP reductase: guaC (EFK13_16475).
  Guanine => GMP. GMP + Diphosphate <=> Guanine + 5-Phospho-alpha-D-ribose 1-diphosphate (R01229, EC 2.4.2.22, 2.4.2.8). Catalysed by hypoxanthine phosphoribosyltransferase: hpt; xanthine phosphoribosyltransferase: xpt.
  dGTP => dGMP. dGTP + H2O <=> dGMP + Diphosphate (R01855, EC 3.6.1.-). Catalysed by XTP/dITP diphosphohydrolase: EFK13_14415.
  dGMP <=> Deoxyguanosine. dGMP + H2O <=> Deoxyguanosine + Orthophosphate (R01968, EC 3.1.3.5). Catalysed by 2',3'-cyclic-nucleotide 2'-phosphodiesterase / 3'-nucleotidase / 5'-nucleotidase: EFK13_04450.
  Deoxyguanosine <=> dGMP. ATP + Deoxyguanosine <=> ADP + dGMP (R01967, EC 2.7.1.113). Catalysed by deoxyguanosine kinase: dgk (EFK13_00110).
  dGMP <=> dGDP. ATP + dGMP <=> ADP + dGDP (R02090, EC 2.7.4.8). Catalysed by guanylate kinase: gmk.
  N6-Succino-2-amino-2'-deoxyadenylate => dZMP. N6-Succino-2-amino-2'-deoxyadenylate <=> dZMP + Fumarate (R12851, EC 4.3.2.2). Catalysed by adenylosuccinate lyase: purB.
  dZMP => dZDP. dZMP + ATP <=> dZDP + ADP (R12852, EC 2.7.4.8). Catalysed by guanylate kinase: gmk.
  dZDP => dZTP. dZDP + ATP <=> dZTP + ADP (R12853, EC 2.7.4.6). Catalysed by nucleoside-diphosphate kinase: ndk.
  Deoxyguanosine <=> Guanine. Deoxyguanosine + Orthophosphate <=> Guanine + 2-Deoxy-D-ribose 1-phosphate (R01969, EC 2.4.2.1). Catalysed by purine-nucleoside phosphorylase: EFK13_11915; purine-nucleoside phosphorylase: deoD.
  GTP => Guanosine 3'-diphosphate 5'-triphosphate. ATP + GTP <=> AMP + Guanosine 3'-diphosphate 5'-triphosphate (R00429, EC 2.7.6.5). Catalysed by GTP diphosphokinase / guanosine-3',5'-bis(diphosphate) 3'-diphosphatase: relA (EFK13_14010); GTP pyrophosphokinase: yjbM (EFK13_06480), EFK13_13350, ywaC (EFK13_19785).
  Guanosine 3',5'-bis(diphosphate) <=> GDP. Guanosine 3',5'-bis(diphosphate) + H2O <=> GDP + Diphosphate (R00336, EC 3.1.7.2). Catalysed by GTP diphosphokinase / guanosine-3',5'-bis(diphosphate) 3'-diphosphatase: relA.
  IDP <=> ITP. ATP + IDP <=> ADP + ITP (R00722, EC 2.7.4.6). Catalysed by nucleoside-diphosphate kinase: ndk.
  ITP => IMP. ITP + H2O <=> IMP + Diphosphate (R00720, EC 3.6.1.66). Catalysed by XTP/dITP diphosphohydrolase: EFK13_14415.
  ADP-ribose => D-Ribose 5-phosphate. ADP-ribose + H2O <=> AMP + D-Ribose 5-phosphate (R01054, EC 3.6.1.13, 3.6.1.-). Catalysed by ADP-ribose diphosphatase: nudF (EFK13_11980).
  alpha-D-Ribose 1-phosphate <=> D-Ribose 5-phosphate (R01057, EC 5.4.2.2, 5.4.2.7). Catalysed by phosphoglucomutase: pgcA (EFK13_05300); phosphopentomutase: deoB (EFK13_11920).
  XTP => Xanthosine 5'-phosphate. XTP + H2O <=> Xanthosine 5'-phosphate + Diphosphate (R02720, EC 3.6.1.66). Catalysed by XTP/dITP diphosphohydrolase: EFK13_14415.
  dIDP <=> dITP. ATP + dIDP <=> ADP + dITP (R03530, EC 2.7.4.6). Catalysed by nucleoside-diphosphate kinase: ndk.
  dITP => 2'-Deoxyinosine 5'-phosphate. dITP + H2O <=> 2'-Deoxyinosine 5'-phosphate + Diphosphate (R03531, EC 3.6.1.66). Catalysed by XTP/dITP diphosphohydrolase: EFK13_14415.
  2',3'-Cyclic AMP => 3'-AMP. 2',3'-Cyclic AMP + H2O <=> 3'-AMP (R03537, EC 3.1.4.16). Catalysed by 2',3'-cyclic-nucleotide 2'-phosphodiesterase / 3'-nucleotidase / 5'-nucleotidase: EFK13_04450; 2',3'-cyclic-nucleotide 2'-phosphodiesterase: ymdB (EFK13_09305).
  3'-AMP => Adenosine. 3'-AMP + H2O <=> Adenosine + Orthophosphate (R01562, EC 3.1.3.6). Catalysed by 2',3'-cyclic-nucleotide 2'-phosphodiesterase / 3'-nucleotidase / 5'-nucleotidase: EFK13_04450.
  2',3'-Cyclic GMP => Guanosine 3'-phosphate. 2',3'-Cyclic GMP + H2O <=> Guanosine 3'-phosphate (R05135, EC 3.1.4.16). Catalysed by 2',3'-cyclic-nucleotide 2'-phosphodiesterase / 3'-nucleotidase / 5'-nucleotidase: EFK13_04450; 2',3'-cyclic-nucleotide 2'-phosphodiesterase: ymdB.
  Guanosine 3'-phosphate => Guanosine. Guanosine 3'-phosphate + H2O <=> Guanosine + Orthophosphate (R02148, EC 3.1.3.6). Catalysed by 2',3'-cyclic-nucleotide 2'-phosphodiesterase / 3'-nucleotidase / 5'-nucleotidase: EFK13_04450.
  Sulfate => Adenylyl sulfate. ATP + Sulfate <=> Diphosphate + Adenylyl sulfate (R00529, EC 2.7.7.4). Catalysed by sulfate adenylyltransferase: sat (EFK13_06145), sat (EFK13_08620).
  Adenylyl sulfate => 3'-Phosphoadenylyl sulfate. ATP + Adenylyl sulfate <=> ADP + 3'-Phosphoadenylyl sulfate (R00509, EC 2.7.1.25). Catalysed by adenylylsulfate kinase: cysC (EFK13_06140), cysC (EFK13_08625).

Name of this pathway: Purine metabolism - Bacillus cabrialesii
KEGG pathway bcab00230
Class: Metabolism > Nucleotide metabolism

[Modules complete in this genome]
  De novo purine biosynthesis, PRPP + glutamine => IMP (M00048)
  Adenine ribonucleotide biosynthesis, IMP => ADP,ATP (M00049)
  Guanine ribonucleotide biosynthesis, IMP => GDP,GTP (M00050)
  Deoxyribonucleotide biosynthesis, ADP/GDP/CDP/UDP => dATP/dGTP/dCTP/dUTP (M00053)
  PRPP biosynthesis, ribose-5P => PRPP (M00005)
  Guanine ribonucleotide degradation, GMP => Urate (M00959)
  Adenine ribonucleotide degradation, AMP => Urate (M00958)
